Galactose metabolism - Vitis riparia (riverbank grape)
KEGG pathway vri00052
Organism: Vitis riparia (riverbank grape) (Eukaryotes > Plants > Eudicots > Grape family)
Projected from a reference pathway through KEGG orthologs, so not all of it need apply to this organism.
Class: Metabolism > Carbohydrate metabolism

Galactose degradation, Leloir pathway, galactose => alpha-D-glucose-1P (module M00632, partly present):
1) D-Galactose <=> alpha-D-Galactose (R10619, EC 5.1.3.3). Catalysed by aldose 1-epimerase: 117904678, 117904884, 117931266.
2) alpha-D-Galactose => alpha-D-Galactose 1-phosphate. Reaction R01092. No gene is listed for this step.
3) alpha-D-Galactose 1-phosphate + UDP-glucose <=> UDP-alpha-D-galactose + D-Glucose 1-phosphate. UDP-glucose + alpha-D-Galactose 1-phosphate <=> D-Glucose 1-phosphate + UDP-alpha-D-galactose (R00955, EC 2.7.7.12). Catalysed by UDPglucose--hexose-1-phosphate uridylyltransferase: 117920695.
4) UDP-alpha-D-galactose <=> UDP-glucose. UDP-glucose <=> UDP-alpha-D-galactose (R00291, EC 5.1.3.2). Catalysed by UDP-glucose 4-epimerase: 117906473, 117928681, 117931136.

Further reactions:
- D-Tagatose 6-phosphate <=> D-Tagatose 1,6-bisphosphate. D-Tagatose 6-phosphate + ATP <=> D-Tagatose 1,6-bisphosphate + ADP (R03236, EC 2.7.1.11). Catalysed by 6-phosphofructokinase 1: 117912746, 117919188, 117923756, 117925246, 117929702, 117933546.
- D-Tagatose 6-phosphate <=> D-Tagatose 1,6-bisphosphate. CTP + D-Tagatose 6-phosphate <=> CDP + D-Tagatose 1,6-bisphosphate (R03237, EC 2.7.1.11). Catalysed by 6-phosphofructokinase 1: 117912746, 117919188, 117923756, 117925246, 117929702, 117933546.
- D-Tagatose 6-phosphate <=> D-Tagatose 1,6-bisphosphate. UTP + D-Tagatose 6-phosphate <=> UDP + D-Tagatose 1,6-bisphosphate (R03238, EC 2.7.1.11). Catalysed by 6-phosphofructokinase 1: 117912746, 117919188, 117923756, 117925246, 117929702, 117933546.
- D-Tagatose 6-phosphate <=> D-Tagatose 1,6-bisphosphate. ITP + D-Tagatose 6-phosphate <=> IDP + D-Tagatose 1,6-bisphosphate (R03239, EC 2.7.1.11). Catalysed by 6-phosphofructokinase 1: 117912746, 117919188, 117923756, 117925246, 117929702, 117933546.
- alpha-D-Galactose 1-phosphate <=> UDP-alpha-D-galactose. UTP + alpha-D-Galactose 1-phosphate <=> Diphosphate + UDP-alpha-D-galactose (R00502, EC 2.7.7.64). Catalysed by UDP-sugar pyrophosphorylase: 117906610.
- Lactose => alpha-D-Glucose + D-Galactose. Lactose + H2O <=> alpha-D-Glucose + D-Galactose (R01678, EC 3.2.1.23). Catalysed by beta-galactosidase: 117927911; beta-galactosidase: 117922144.
- alpha-D-Glucose <=> alpha-D-Glucose 6-phosphate. ATP + alpha-D-Glucose <=> ADP + alpha-D-Glucose 6-phosphate (R01786, EC 2.7.1.1). Catalysed by hexokinase: 117906935, 117916505, 117919136, 117921685, 117925691.
- Galactan => D-Galactose. Galactan + H2O <=> D-Galactose + Galactan (R01105, EC 3.2.1.23). Catalysed by beta-galactosidase: 117927911.
- UDP-alpha-D-galactose => alpha-D-Galactosyl-(1->3)-1D-myo-inositol. UDP-alpha-D-galactose + myo-Inositol <=> UDP + alpha-D-Galactosyl-(1->3)-1D-myo-inositol (R01192, EC 2.4.1.123). Catalysed by inositol 3-alpha-galactosyltransferase: 117914156, 117917277, 117918276, 117929550, 117929665, 117930644, 117931263, 117931264, 117931265.
- alpha-D-Galactosyl-(1->3)-1D-myo-inositol <=> D-Galactose + myo-Inositol. alpha-D-Galactosyl-(1->3)-1D-myo-inositol + H2O <=> myo-Inositol + D-Galactose (R01194, EC 3.2.1.22). Catalysed by alpha-galactosidase: 117922849, 117923413, 117924105, 117924237, 117928172, 117928501.
- Sucrose + alpha-D-Galactosyl-(1->3)-1D-myo-inositol => Raffinose. alpha-D-Galactosyl-(1->3)-1D-myo-inositol + Sucrose <=> myo-Inositol + Raffinose (R02411, EC 2.4.1.82). Catalysed by raffinose synthase: 117904001, 117904705, 117909002, 117919543, 117924474, 117929902.
- Raffinose => Sucrose. Raffinose + H2O <=> D-Galactose + Sucrose (R01103, EC 3.2.1.22). Catalysed by alpha-galactosidase: 117922849, 117923413, 117924105, 117924237, 117928172, 117928501.
- Sucrose => D-Glucose + D-Fructose. Sucrose + H2O <=> D-Fructose + D-Glucose (R00801, EC 3.2.1.20, 3.2.1.26). Catalysed by alpha-glucosidase: 117924239, 117924240; beta-fructofuranosidase: 117904968, 117921055, 117922066, 117933974; beta-fructofuranosidase: 117905412, 117906703, 117911049, 117914368, 117915975, 117928086, 117930716, 117932663.
- Raffinose => Melibiose. Raffinose + H2O <=> Melibiose + D-Fructose (R02410, EC 3.2.1.26). Catalysed by beta-fructofuranosidase: 117904968, 117921055, 117922066, 117933974; beta-fructofuranosidase: 117905412, 117906703, 117911049, 117914368, 117915975, 117928086, 117930716, 117932663.
- Melibiose => D-Galactose + D-Glucose. Melibiose + H2O <=> D-Galactose + D-Glucose (R01101, EC 3.2.1.22). Catalysed by alpha-galactosidase: 117922849, 117923413, 117924105, 117924237, 117928172, 117928501.
- Raffinose => Stachyose. alpha-D-Galactosyl-(1->3)-1D-myo-inositol + Raffinose <=> myo-Inositol + Stachyose (R03418, EC 2.4.1.67). Catalysed by stachyose synthetase: 117915454, 117917230.
- Stachyose => D-Galactose + Raffinose. Stachyose + H2O <=> Raffinose + D-Galactose (R03634, EC 3.2.1.22). Catalysed by alpha-galactosidase: 117922849, 117923413, 117924105, 117924237, 117928172, 117928501.
- Stachyose => D-Gal alpha 1->6D-Gal alpha 1->6D-Glucose. Stachyose + H2O <=> D-Gal alpha 1->6D-Gal alpha 1->6D-Glucose + D-Fructose (R03635, EC 3.2.1.26). Catalysed by beta-fructofuranosidase: 117904968, 117921055, 117922066, 117933974; beta-fructofuranosidase: 117905412, 117906703, 117911049, 117914368, 117915975, 117928086, 117930716, 117932663.
- D-Gal alpha 1->6D-Gal alpha 1->6D-Glucose => Melibiose + D-Galactose. D-Gal alpha 1->6D-Gal alpha 1->6D-Glucose + H2O <=> D-Galactose + Melibiose (R05549, EC 3.2.1.22). Catalysed by alpha-galactosidase: 117922849, 117923413, 117924105, 117924237, 117928172, 117928501.
- D-Glucose 1-phosphate <=> UDP-glucose. UTP + D-Glucose 1-phosphate <=> Diphosphate + UDP-glucose (R00289, EC 2.7.7.64, 2.7.7.9). Catalysed by UTP--glucose-1-phosphate uridylyltransferase: 117911981; UDP-sugar pyrophosphorylase: 117906610.
- D-Glucose 1-phosphate <=> alpha-D-Glucose 6-phosphate (R00959, EC 5.4.2.2). Catalysed by phosphoglucomutase: 117915456, 117933642.
- 3-beta-D-Galactosyl-sn-glycerol <=> Glycerol + D-Galactose. 3-beta-D-Galactosyl-sn-glycerol + H2O <=> D-Galactose + Glycerol (R01104, EC 3.2.1.22). Catalysed by alpha-galactosidase: 117922849, 117923413, 117924105, 117924237, 117928172, 117928501.
- Epimelibiose <=> D-Mannose + D-Galactose. Epimelibiose + H2O <=> D-Mannose + D-Galactose (R01329, EC 3.2.1.22). Catalysed by alpha-galactosidase: 117922849, 117923413, 117924105, 117924237, 117928172, 117928501.
- Melibiitol <=> D-Sorbitol + D-Galactose. Melibiitol + H2O <=> D-Sorbitol + D-Galactose (R02926, EC 3.2.1.22). Catalysed by alpha-galactosidase: 117922849, 117923413, 117924105, 117924237, 117928172, 117928501.

Compounds on the reference map, across all species:
UDP-glucose; D-Glucose; UDP-alpha-D-galactose; D-Fructose 6-phosphate; Sucrose; D-Fructose; D-Glucose 1-phosphate; Glycerone phosphate; Glycerol; D-Glyceraldehyde 3-phosphate; D-Galactose; myo-Inositol; D-Mannose; Lactose; alpha-D-Glucose; alpha-D-Galactose 1-phosphate; Raffinose; D-Glyceraldehyde; alpha-D-Glucose 6-phosphate; D-Sorbitol; D-Tagatose; D-Galactonate; alpha-D-Galactose; D-Tagatose 6-phosphate; D-Galactose 6-phosphate; N-Acetyl-D-galactosamine; 2-Dehydro-3-deoxy-D-galactonate; alpha-D-Galactosyl-(1->3)-1D-myo-inositol; 2-Dehydro-3-deoxy-6-phospho-D-galactonate; Stachyose; Galactitol; D-Galactosamine; D-Galactono-1,5-lactone; D-Galactono-1,4-lactone; UDP-alpha-D-galactofuranose; D-Tagatose 1,6-bisphosphate; Lactose 6'-phosphate; Melibiitol; Epimelibiose; 3-beta-D-Galactosyl-sn-glycerol; Melibiose; D-Gal alpha 1->6D-Gal alpha 1->6D-Glucose; Galactan; Galactitol 1-phosphate; N-Acetyl-D-galactosamine 6-phosphate; D-Galactosamine 6-phosphate

Related pathways:
- Glycolysis / Gluconeogenesis; Pentose phosphate pathway; Pentose and glucuronate interconversions; Fructose and mannose metabolism; Amino sugar and nucleotide sugar metabolism
